Organism: Agromyces cerinus subsp. cerinus. Proteins placed by automatic annotation (unreviewed entries).

Sub-pathway: glycine from L-serine
Step 1 of 1: glycine hydroxymethyltransferase (EC 2.1.2.1). Genes: glyA (SAMN05443544_2087, A0A1N6FJ93)
  (6R)-5,10-methylene-5,6,7,8-tetrahydrofolate + glycine + H2O = (6S)-5,6,7,8-tetrahydrofolate + L-serine [RHEA:15481]

Pathway: glycine biosynthesis (amino-acid biosynthesis) in Agromyces cerinus subsp. cerinus.
